Fatty Acid Metabolism in Paenibacillus terrigena DSM 21567
Subsystem of EMBL GEMs Paenibacillus terrigena DSM 21567, a genome-scale metabolic model of Paenibacillus terrigena DSM 21567. It holds 7 reactions.
The model file names no subsystems; reactions are grouped by the subsystem or pathway that their identifiers have in BiGG, VMH, KEGG or MetaCyc, so a group may be only a fragment of its pathway.

1. Fatty acid oxidation (tetradecanoate) (FAO1)
   ATP + 7 Coenzyme A + 6 Flavin adenine dinucleotide oxidized + 6 H2O + 6 Nicotinamide adenine dinucleotide + Tetradecanoate (n-C14:0) → 7 Acetyl-CoA + AMP + 6 Flavin adenine dinucleotide reduced + 6 H+ + 6 Nicotinamide adenine dinucleotide - reduced + Diphosphate  (cytosol)

2. Fatty acid synthase  n C80   lumped reaction (FAS80_L), EC 2.3.1.85
   Acetyl-CoA + 8 H+ + 3 Malonyl-CoA + 6 Nicotinamide adenine dinucleotide phosphate - reduced → 3 CO2 + 4 Coenzyme A + 2 H2O + 6 Nicotinamide adenine dinucleotide phosphate + Octanoate (n-C8:0)  (cytosol)

3. Fatty acid synthase  n C100 (FAS100), EC 2.3.1.85
   3 H+ + Malonyl-CoA + 2 Nicotinamide adenine dinucleotide phosphate - reduced + Octanoate (n-C8:0) → CO2 + Coenzyme A + Decanoate (n-C10:0) + H2O + 2 Nicotinamide adenine dinucleotide phosphate  (cytosol)

4. FAO10
   ATP + 9 Coenzyme A + 7 Flavin adenine dinucleotide oxidized + 8 H2O + 8 Nicotinamide adenine dinucleotide + Octadecenoate (n-C18:1) → 9 Acetyl-CoA + AMP + 7 Flavin adenine dinucleotide reduced + 8 H+ + 8 Nicotinamide adenine dinucleotide - reduced + Diphosphate  (cytosol)

5. FAO11
   ATP + 8 Coenzyme A + 6 Flavin adenine dinucleotide oxidized + 7 H2O + Hexadecenoate (n-C16:1) + 7 Nicotinamide adenine dinucleotide → 8 Acetyl-CoA + AMP + 6 Flavin adenine dinucleotide reduced + 7 H+ + 7 Nicotinamide adenine dinucleotide - reduced + Diphosphate  (cytosol)

6. Fatty acid oxidation (n-C16:0) (FAO2)
   ATP + 8 Coenzyme A + 7 Flavin adenine dinucleotide oxidized + 7 H2O + Hexadecanoate (n-C16:0) + 7 Nicotinamide adenine dinucleotide → 8 Acetyl-CoA + AMP + 7 Flavin adenine dinucleotide reduced + 7 H+ + 7 Nicotinamide adenine dinucleotide - reduced + Diphosphate  (cytosol)

7. Fatty acid oxidation (octadecanoate) (FAO3)
   ATP + 9 Coenzyme A + 8 Flavin adenine dinucleotide oxidized + 8 H2O + 8 Nicotinamide adenine dinucleotide + Octadecanoate (n-C18:0) → 9 Acetyl-CoA + AMP + 8 Flavin adenine dinucleotide reduced + 8 H+ + 8 Nicotinamide adenine dinucleotide - reduced + Diphosphate  (cytosol)